AGORA2 Lactobacillus ruminis ERR2221165: Glycine, serine, alanine, and threonine metabolism
Organism: Lactobacillus ruminis ERR2221165
9 reactions and 8 genes.
Reactions are grouped by the subsystem they have in other AGORA2 strains.

1. aspartate kinase, irreversible (ASPKi)
   L-aspartate + ATP => 4-Phospho-L-aspartate + ADP  (cytoplasm)
   Genes: ERR2221165.contigs.RAST.CDS.456 or ERR2221165.contigs.RAST.CDS.847

2. aspartate-semialdehyde dehydrogenase (ASAD), EC 1.2.1.11
   L-Aspartate 4-semialdehyde + NADP+ + phosphate <=> 4-Phospho-L-aspartate + H+ + NADPH  (cytoplasm)
   Genes: ERR2221165.contigs.RAST.CDS.1563

3. Glycine Hydroxymethyltransferase, Reversible (GHMT2r), EC 2.1.2.1
   L-serine + 5,6,7,8-Tetrahydrofolate <=> Glycine + H2O + 5,10-Methylenetetrahydrofolate  (cytoplasm)

4. homoserine dehydrogenase (NADH) (HSDx), EC 1.1.1.3
   L-homoserine + NAD+ <=> L-Aspartate 4-semialdehyde + H+ + NADH  (cytoplasm)
   Genes: ERR2221165.contigs.RAST.CDS.2093

5. homoserine dehydrogenase (NADPH) (HSDy), EC 1.1.1.3
   L-homoserine + NADP+ <=> L-Aspartate 4-semialdehyde + H+ + NADPH  (cytoplasm)
   Genes: ERR2221165.contigs.RAST.CDS.2093

6. homoserine kinase (HSK), EC 2.7.1.39
   ATP + L-homoserine => ADP + H+ + O-phosphonato-L-homoserine(2-)  (cytoplasm)
   Genes: ERR2221165.contigs.RAST.CDS.2092

7. Threonine Synthase (THRS), EC 4.2.3.1
   H2O + O-phosphonato-L-homoserine(2-) => phosphate + L-threonine  (cytoplasm)
   Genes: ERR2221165.contigs.RAST.CDS.2094

8. 3-Phospho-D-glycerateNAD+ 2-oxidoreductase (PGCDr), EC 1.1.1.95
   3-Phospho-D-glycerate + NAD+ <=> 3-phosphonatooxypyruvate(3-) + H+ + NADH  (cytoplasm)
   Genes: ERR2221165.contigs.RAST.CDS.1586

9. Phosphoserine Transaminase (PSERT), EC 2.6.1.52
   3-phosphonatooxypyruvate(3-) + L-glutamate => 2-Oxoglutarate + O-Phospho-L-serine  (cytoplasm)
   Genes: ERR2221165.contigs.RAST.CDS.1585

Genes: ERR2221165.contigs.RAST.CDS.1563, ERR2221165.contigs.RAST.CDS.456, ERR2221165.contigs.RAST.CDS.847, ERR2221165.contigs.RAST.CDS.2093, ERR2221165.contigs.RAST.CDS.2092, ERR2221165.contigs.RAST.CDS.1586, ERR2221165.contigs.RAST.CDS.1585, ERR2221165.contigs.RAST.CDS.2094